Pathway: Peroxisome - Aricia agestis (brown argus)
KEGG pathway aage04146
Organism: Aricia agestis (brown argus) (Eukaryotes > Animals > Insects > Lepidoptera)
The steps and any description are KEGG's general ones. This genome's genes are matched to them by orthology.
Class: Cellular Processes > Transport and catabolism

[Interactions and regulation (reference wiring, genes placed by orthology)]
* Pex1 is linked to 121726240 [PEX6] (relation type not given).
* Pex7 is linked to Pex5 (relation type not given).
* Pex5 is linked to Pex14 (relation type not given).
* Pex13 is linked to Pex14 (relation type not given).

[Genes]
* Pex16 (121738467): peroxisomal membrane protein PEX16 [K13335]
* Pex3 (121736023): peroxisomal biogenesis factor 3 [K13336]
* Pex19 (121727407): peroxisomal biogenesis factor 19 [K13337]
* Pmp70 (121731327): ATP-binding cassette sub-family D member 3 isoform X1 [K05677; EC 7.6.2.4]
* Pex1 (121728203): peroxisome biogenesis factor 1 isoform X1 [K13338; EC 3.6.4.-]
* 121726240: peroxisome assembly factor 2 [K13339; EC 3.6.4.-]
* Pex7 (121730914): peroxisomal targeting signal 2 receptor [K13341]
* Pex5 (121731559): peroxisomal targeting signal 1 receptor [K13342]
* Pex14 (121732857): peroxisomal membrane protein PEX14 isoform X1 [K13343]
* Pex13 (121734416): peroxisomal membrane protein PEX13 [K13344]
* Pex12 (121727674): peroxisome assembly protein 12 [K13345]
* Pex10 (121739795): peroxisome biogenesis factor 10 [K13346; EC 2.3.2.27]
* Pex2 (121731411): peroxisome biogenesis factor 2 [K06664; EC 2.3.2.27, 2.3.2.36]
* 121731925: PXMP2/4 family protein 3 [K13347]
* Mpv17 (121729879): protein Mpv17 [K13348]
* 121731380: mpv17-like protein 2 [K13348]
* 121732003: mpv17-like protein isoform X1 [K13348]
* 121738643: mpv17-like protein 2 [K13348]
* 121738791: mpv17-like protein [K13349]
* Pex11ab (121737001): peroxisomal membrane protein 11B [K13352]
* 121740499: peroxisomal membrane protein 11C-like [K13353]
* 121725341: peroxisomal membrane protein 11C-like [K13353]
* PMP34 (121738609): peroxisomal membrane protein PMP34 [K13354]
* Hacl (121735380): 2-hydroxyacyl-CoA lyase 1 isoform X1 [K12261; EC 4.1.2.63]
* Amacr (121727116): alpha-methylacyl-CoA racemase [K01796; EC 5.1.99.4]
* 121726021: phytanoyl-CoA dioxygenase, peroxisomal-like [K00477; EC 1.14.11.18]
* 121727546: probable phytanoyl-CoA dioxygenase [K00477; EC 1.14.11.18]
* 121730221: probable peroxisomal acyl-coenzyme A oxidase 1 isoform X1 [K00232; EC 1.3.3.6]
* 121730222: probable peroxisomal acyl-coenzyme A oxidase 1 isoform X1 [K00232; EC 1.3.3.6]
* 121730275: probable peroxisomal acyl-coenzyme A oxidase 1 [K00232; EC 1.3.3.6]
* 121730424: probable peroxisomal acyl-coenzyme A oxidase 1 [K00232; EC 1.3.3.6]
* 121731572: peroxisomal acyl-coenzyme A oxidase 3-like [K00232; EC 1.3.3.6]
* Acox3 (121731823): peroxisomal acyl-coenzyme A oxidase 3-like isoform X1 [K00232; EC 1.3.3.6]
* 121737018: peroxisomal multifunctional enzyme type 2-like isoform X1 [K12405; EC 1.1.1.-, 4.2.1.107, 4.2.1.119]
* ScpX (121735522): sterol carrier protein 2 [K08764; EC 2.3.1.176]
* 121737995: delta(3,5)-Delta(2,4)-dienoyl-CoA isomerase, mitochondrial [K12663; EC 5.3.3.21]
* ABCD (121736809): ATP-binding cassette sub-family D member isoform X1 [K05676; EC 7.6.2.4]
* Acsl (121739643): long-chain-fatty-acid--CoA ligase 4 isoform X1 [K01897; EC 6.2.1.3]
* 121735227: long-chain-fatty-acid--CoA ligase 5 isoform X1 [K01897; EC 6.2.1.3]
* Dci (121738534): enoyl-CoA delta isomerase 3, peroxisomal [K13239; EC 5.3.3.8]
* 121730220: nucleoside diphosphate-linked moiety X motif 19-like [K13355; EC 3.6.1.77]
* CRAT (121731630): carnitine O-acetyltransferase-like isoform X1 [K00624; EC 2.3.1.7]
* Dhap-at (121725974): dihydroxyacetone phosphate acyltransferase isoform X1 [K00649; EC 2.3.1.42]
* Agps (121732613): alkyldihydroxyacetonephosphate synthase [K00803; EC 2.5.1.26]
* 121739759: putative fatty acyl-CoA reductase CG5065 [K13356; EC 1.2.1.84]
* 121739941: fatty acyl-CoA reductase 1-like isoform X1 [K13356; EC 1.2.1.84]
* 121726923: putative fatty acyl-CoA reductase CG5065 [K13356; EC 1.2.1.84]
* 121726954: fatty acyl-CoA reductase wat-like [K13356; EC 1.2.1.84]
* 121726955: putative fatty acyl-CoA reductase CG5065 [K13356; EC 1.2.1.84]
* 121726956: fatty acyl-CoA reductase 1-like [K13356; EC 1.2.1.84]
* 121726959: putative fatty acyl-CoA reductase CG5065 [K13356; EC 1.2.1.84]
* 121727047: fatty acyl-CoA reductase 1-like [K13356; EC 1.2.1.84]
* 121727048: fatty acyl-CoA reductase 1-like [K13356; EC 1.2.1.84]
* 121727187: putative fatty acyl-CoA reductase CG8306 [K13356; EC 1.2.1.84]
* 121727206: fatty acyl-CoA reductase wat-like [K13356; EC 1.2.1.84]
* 121727296: putative fatty acyl-CoA reductase CG5065 [K13356; EC 1.2.1.84]
* 121727335: fatty acyl-CoA reductase 1-like [K13356; EC 1.2.1.84]
* 121727338: fatty acyl-CoA reductase 1-like [K13356; EC 1.2.1.84]
* 121727382: fatty acyl-CoA reductase 1-like [K13356; EC 1.2.1.84]
* 121727399: putative fatty acyl-CoA reductase CG5065 [K13356; EC 1.2.1.84]
* 121727400: fatty acyl-CoA reductase wat-like isoform X1 [K13356; EC 1.2.1.84]
* 121727401: putative fatty acyl-CoA reductase CG5065 [K13356; EC 1.2.1.84]
* 121727402: putative fatty acyl-CoA reductase CG5065 [K13356; EC 1.2.1.84]
* 121727420: putative fatty acyl-CoA reductase CG5065 [K13356; EC 1.2.1.84]
* 121729041: fatty acyl-CoA reductase 1-like [K13356; EC 1.2.1.84]
* 121729042: fatty acyl-CoA reductase 1-like [K13356; EC 1.2.1.84]
* 121736558: putative fatty acyl-CoA reductase CG5065 isoform X1 [K13356; EC 1.2.1.84]
* 121736713: putative fatty acyl-CoA reductase CG5065 [K13356; EC 1.2.1.84]
* 121731804: putative fatty acyl-CoA reductase CG5065 [K13356; EC 1.2.1.84]
* 121738329: putative fatty acyl-CoA reductase CG5065 [K13356; EC 1.2.1.84]
* 121738339: putative fatty acyl-CoA reductase CG5065 [K13356; EC 1.2.1.84]
* 121738356: putative fatty acyl-CoA reductase CG5065 [K13356; EC 1.2.1.84]
* Mk (121727987): mevalonate kinase [K00869; EC 2.7.1.36]
* Mpk (121734387): probable phosphomevalonate kinase [K13273; EC 2.7.4.2]
* 121733068: serine--pyruvate aminotransferase, mitochondrial-like [K00830; EC 2.6.1.44, 2.6.1.45, 2.6.1.51]
* 121733069: serine--pyruvate aminotransferase, mitochondrial-like [K00830; EC 2.6.1.44, 2.6.1.45, 2.6.1.51]
* Daao2 (121734164): D-amino-acid oxidase [K00273; EC 1.4.3.3]
* Daao1 (121740317): D-aspartate oxidase [K00272; EC 1.4.3.1]
* 121729694: isocitrate dehydrogenase [NADP] cytoplasmic-like [K00031; EC 1.1.1.42]
* Idh (121731708): isocitrate dehydrogenase [NADP] cytoplasmic [K00031; EC 1.1.1.42]
* Hmgc (121730325): hydroxymethylglutaryl-CoA lyase, mitochondrial [K01640; EC 4.1.3.4]
* Hao (121729907): hydroxyacid oxidase 1 [K11517; EC 1.1.3.15]
* 121733678: catalase-like [K03781; EC 1.11.1.6]
* Cat (121739368): catalase [K03781; EC 1.11.1.6]
* 121730894: catalase-like [K03781; EC 1.11.1.6]
* 121730895: catalase-like isoform X1 [K03781; EC 1.11.1.6]
* Prx5 (121739389): peroxiredoxin-5, mitochondrial [K11187; EC 1.11.1.24]
* Sod1 (121733561): superoxide dismutase [Cu-Zn] [K04565; EC 1.15.1.1]
* Time (121731880): superoxide dismutase [Cu-Zn] 1-like [K04565; EC 1.15.1.1]
* Sod2 (121735212): superoxide dismutase [Mn], mitochondrial [K04564; EC 1.15.1.1]
* Jafrac1 (121729386): peroxiredoxin 1 isoform X1 [K13279; EC 1.11.1.24]
* 121739911: xanthine dehydrogenase-like [K00106; EC 1.17.1.4, 1.17.3.2]
* 121739912: xanthine dehydrogenase-like [K00106; EC 1.17.1.4, 1.17.3.2]
* ry (121740045): xanthine dehydrogenase [K00106; EC 1.17.1.4, 1.17.3.2]
* 121734709: xanthine dehydrogenase-like [K00106; EC 1.17.1.4, 1.17.3.2]
* 121734710: xanthine dehydrogenase-like [K00106; EC 1.17.1.4, 1.17.3.2]
* 121734711: xanthine dehydrogenase 1-like [K00106; EC 1.17.1.4, 1.17.3.2]
* 121734712: xanthine dehydrogenase/oxidase-like [K00106; EC 1.17.1.4, 1.17.3.2]
* 121734713: xanthine dehydrogenase/oxidase-like [K00106; EC 1.17.1.4, 1.17.3.2]
* 121734804: indole-3-acetaldehyde oxidase-like isoform X1 [K00106; EC 1.17.1.4, 1.17.3.2]
* 121734826: xanthine dehydrogenase 1-like [K00106; EC 1.17.1.4, 1.17.3.2]
* Aox2 (121734953): probable aldehyde oxidase 2 [K00106; EC 1.17.1.4, 1.17.3.2]
* 121734954: LOW QUALITY PROTEIN: xanthine dehydrogenase-like [K00106; EC 1.17.1.4, 1.17.3.2]
* 121734995: xanthine dehydrogenase/oxidase-like [K00106; EC 1.17.1.4, 1.17.3.2]
* Dhrs4 (121739255): tropinone reductase-like 3 isoform X1 [K11147; EC 1.1.-.-]
